Organism: Oryza sativa Japonica Group

Receptors in cell-cell communication lists:
- Os03g0568800: listed by PlantPhoneDB; from orthologs
- Q9AYA6: listed by PlantPhoneDB; from orthologs

Ligand: Q0J050